# RNA biosynthesis > RNA polymerase II-dependent transcription > transcription co-activation > MEDIATOR complex > middle module > component MED31

Organism: Citrus clementina
Source: MapMan bin assignment (PLAZA 5.0)

Genes assigned to this bin (1):
- LOC18045614 (mediator of RNA polymerase II transcription subunit 31)

Identifier: 15.3.4.4.2.6
Parent bin: RNA biosynthesis > RNA polymerase II-dependent transcription > transcription co-activation > MEDIATOR complex > middle module
